Organism: Mucuna pruriens. Proteins placed by automatic annotation (unreviewed entries).

Sub-pathway: L-threonine from L-aspartate
Step 1 of 5: aspartate kinase (EC 2.7.2.4). Genes: AK3 (CR513_55827, A0A371EHI1), AK1 (CR513_41953, A0A371FHT1)
  L-aspartate + ATP = 4-phospho-L-aspartate + ADP [RHEA:23776]
Step 1 of 5: aspartate kinase (EC 2.7.2.4); homoserine dehydrogenase (EC 1.1.1.3). Genes: CR513_09179 (A0A371HVG7)
  L-aspartate + ATP = 4-phospho-L-aspartate + ADP [RHEA:23776]
  L-homoserine + NADP(+) = L-aspartate 4-semialdehyde + NADPH + H(+) [RHEA:15761]
Step 2 of 5: aspartate-semialdehyde dehydrogenase (EC 1.2.1.11). Genes: asd (CR513_40480, A0A371FLH0)
  L-aspartate 4-semialdehyde + phosphate + NADP(+) = 4-phospho-L-aspartate + NADPH + H(+) [RHEA:24284]
Step 3 of 5: homoserine dehydrogenase (EC 1.1.1.3). Genes: CR513_23096 (A0A371GVD2)
  L-homoserine + NADP(+) = L-aspartate 4-semialdehyde + NADPH + H(+) [RHEA:15761]
Step 5 of 5: threonine synthase (EC 4.2.3.1). Genes: TS1 (CR513_43884, A0A371FCY3)
  O-phospho-L-homoserine + H2O = L-threonine + phosphate [RHEA:10840]

Pathway: L-threonine biosynthesis (amino-acid biosynthesis) in Mucuna pruriens.
